# BnaC01g20650D targets

Organism: Brassica napus
Source: PlantRegMap
Method: promoter motif matches that lie in conserved elements or pass the FunTFBS conservation filter

Targets with a functional binding site (FunTFBS) (71):
BnaC03g49710D, BnaC09g43670D, BnaA09g10460D, BnaC05g09110D, BnaA04g11860D, BnaA06g19810D, BnaC09g00500D, BnaC05g37750D, BnaA08g25600D, BnaCnng11190D, BnaA05g30950D, BnaA07g38580D, BnaC09g01110D, BnaC06g14510D, BnaA02g17750D, BnaA08g26890D, BnaA08g02750D, BnaA09g40170D, BnaA01g31130D, BnaA02g16200D, BnaC04g47910D, BnaA07g36810D, BnaA07g16060D, BnaC03g36940D, BnaA01g26380D,
BnaC09g01280D, BnaAnng08250D, BnaC08g26010D, BnaC06g17230D, BnaA01g33010D, BnaC08g01850D, BnaA08g28680D, BnaC03g49700D, BnaC05g16170D, BnaA09g09240D, BnaC03g53780D, BnaA03g59870D, BnaA02g32320D, BnaC07g43950D, BnaC02g21680D, BnaC03g59010D, BnaA01g25510D, BnaC04g14330D, BNAC09G09470D, BnaC04g01670D, BNAA02G13420D, BnaA09g11350D, BnaC02g04150D, BnaA05g02030D, BnaA01g11920D,
BnaCnng58620D, BnaCnng57410D, BnaA07g26570D, BnaC09g10680D, BnaC06g19090D, BnaC02g04730D, BnaA10g19920D, BNAC02G17680D, BnaC02g28500D, BnaA02g01610D, BnaAnng05060D, BnaAnng30900D, BnaC02g16810D, BnaC07g49040D, BnaCnng03380D, BnaC06g28690D, BnaA08g28690D, BnaC05g45430D, BnaA09g11810D, BnaA04g24160D, BnaA09g30660D
